Organism: Oryza sativa Kitaake
Source: MapMan bin assignment (PLAZA 5.0)

Genes assigned to this bin (1):
- OsKitaake03g027000

MapMan bin: Photosynthesis > photophosphorylation > photosystem II > assembly > assembly factor (LTO1)
Identifier: 1.1.1.3.18
Parent bin: Photosynthesis > photophosphorylation > photosystem II > assembly
